A KEGG organism pathway
Organism: Micromonospora robiginosa (Prokaryotes > Bacteria > Actinomycetota > Micromonospora)
Projected from a reference pathway through KEGG orthologs, so not all of it need apply to this organism.

## Reactions
- Dolichyl phosphate D-mannose + [Protein]-L-serine => (Man)1 (Ser/Thr)1. Dolichyl phosphate D-mannose + [Protein]-L-serine <=> Dolichyl phosphate + G13027 (R07620, EC 2.4.1.109). Catalysed by dolichyl-phosphate-mannose-protein mannosyltransferase: H1D33_10275.

This pathway is Mannose type O-glycan biosynthesis - Micromonospora robiginosa.
KEGG pathway mfeu00515
Class: Metabolism > Glycan biosynthesis and metabolism
